# Escherichia coli CD306

Carbohydrate-active enzymes of this genome, by CAZy family (locus or protein name [GenBank protein]).
Taxonomy ID: 562
Lineage: cellular organisms; Bacteria; Pseudomonadati; Pseudomonadota; Gammaproteobacteria; Enterobacterales; Enterobacteriaceae; Escherichia
Glycoside Hydrolases (GH) in 50 proteins; GlycosylTransferases (GT) in 48 proteins; Carbohydrate Esterases (CE) in 6 proteins; Carbohydrate-Binding Modules (CBM) in 9 proteins

GH1 (2): AVR67_21245 [ALX54612.1]; AVR67_16295 [ALX55499.1]
GH2 (3): AVR67_01855 (LacZ) [ALX51062.1]; AVR67_09430 [ALX52445.1]; AVR67_17885 (EbgA) [ALX53994.1]
GH3 (2): AVR67_12630 [ALX53028.1]; AVR67_06590 [ALX51932.1]
GH4 (2): AVR67_23540 [ALX55020.1]; AVR67_10035 [ALX52556.1]
GH8 (1): AVR67_20200 [ALX54417.1]
GH13 (4): AVR67_11335 [ALX52796.1]; AVR67_08430 [ALX52262.1]; AVR67_24215 [ALX55147.1]; AVR67_20430 (MalS) [ALX54459.1]
GH23 (6): AVR67_25325 [ALX55350.1]; AVR67_05515 [ALX51734.1]; AVR67_14640 [ALX53407.1]; AVR67_16640 (MltC) [ALX53770.1]; AVR67_07255 (EmtA) [ALX52051.1]; AVR67_02660 [ALX51213.1]
GH23+CBM50+CBM50 (1): AVR67_01160 (MltD) [ALX50931.1]
GH24 (1): AVR67_07950 [ALX52175.1]
GH25 (1): AVR67_12465 [ALX52997.1]
GH31 (2): AVR67_00110 [ALX50732.1]; AVR67_20885 [ALX54549.1]
GH32 (1): AVR67_15565 [ALX53572.1]
GH33 (1): AVR67_03670 [ALX51398.1]
GH37 (2): AVR67_07300 (TreA) [ALX52060.1]; AVR67_20135 (TreF) [ALX54407.1]
GH38 (1): AVR67_03965 [ALX51452.1]
GH63 (1): AVR67_17905 [ALX53998.1]
GH65 (1): AVR67_08465 [ALX52269.1]
GH73 (2): AVR67_06460 (FlgJ) [ALX51908.1]; AVR67_20425 [ALX54458.1]
GH77 (1): AVR67_19565 (MalQ) [ALX54299.1]
GH102 (1): AVR67_15755 (MltA) [ALX53608.1]
GH103 (1): AVR67_15190 [ALX53500.1]
GH104 (2): AVR67_05220 [ALX51679.1]; AVR67_06880 [ALX51985.1]
GH127 (1): AVR67_20510 [ALX54475.1]
GH186 (2): AVR67_06295 (MdoG) [ALX51877.1]; AVR67_08765 (MdoD) [ALX52321.1]
GHnc (3): AVR67_26060 [ALX55727.1]; AVR67_15815 [ALX53617.1]; AVR67_06540 [ALX51923.1]
GT2 (12): AVR67_06300 [ALX55409.1]; AVR67_13270 [ALX53149.1]; AVR67_20650 [ALX54502.1]; AVR67_20210 (BcsA) [ALX54419.1]; AVR67_06175 [ALX51856.1]; AVR67_17155 [ALX53860.1]; AVR67_12285 [ALX52962.1]; AVR67_12145 [ALX52934.1]; AVR67_24730 (fragment) [ALX55242.1]; AVR67_11775 [ALX52872.1]; AVR67_12170 [ALX52939.1]; AVR67_12265 [ALX52958.1]
GT2+GT25 (1): AVR67_01315 [ALX50960.1]
GT4 (7): AVR67_20710 [ALX54514.1]; AVR67_12150 [ALX52935.1]; AVR67_12275 [ALX52960.1]; AVR67_12210 [ALX52947.1]; AVR67_12165 [ALX52938.1]; AVR67_20725 [ALX54517.1]; AVR67_12240 [ALX52953.1]
GT5 (1): AVR67_19630 (GlgA) [ALX54312.1]
GT8 (2): AVR67_20700 [ALX54512.1]; AVR67_20705 [ALX54513.1]
GT9 (4): AVR67_20685 [ALX54509.1]; AVR67_20730 [ALX54518.1]; AVR67_20675 [ALX54507.1]; AVR67_20670 [ALX54506.1]
GT19 (1): AVR67_01010 (LpxB) [ALX50907.1]
GT20 (1): AVR67_10885 [ALX52714.1]
GT26 (1): AVR67_21600 [ALX54674.1]
GT28 (1): AVR67_00500 (MurG) [ALX50806.1]
GT30 (1): AVR67_20735 [ALX54519.1]
GT35 (2): AVR67_19625 [ALX54311.1]; AVR67_19570 [ALX54300.1]
GT45 (1): AVR67_17170 [ALX53862.1]
GT51 (4): AVR67_00835 (MrcB) [ALX50872.1]; AVR67_19450 (MrcA) [ALX54277.1]; AVR67_18520 (MtgA) [ALX54110.1]; AVR67_14475 [ALX53375.1]
GT56 (1): AVR67_21590 [ALX54672.1]
GT73 (1): AVR67_20690 [ALX54510.1]
GT83 (1): AVR67_13285 (ArnT) [ALX53152.1]
GT107+GT107 (1): AVR67_17140 [ALX53857.1]
GT119 (2): AVR67_00495 [ALX50805.1]; AVR67_03455 [ALX51362.1]
GT120 (1): AVR67_21595 [ALX54673.1]
GT121 (1): AVR67_20680 [ALX54508.1]
CE4+GH153 (1): AVR67_06180 (PgaB) [ALX51857.1]
CE8 (1): AVR67_04190 [ALX51487.1]
CE9 (2): AVR67_03645 (NagA) [ALX51393.1]; AVR67_18165 [ALX54045.1]
CE11 (1): AVR67_00530 (LpxC) [ALX50812.1]
CEnc (1): AVR67_24855 [ALX55266.1]
CBM5+CBM5+CBM5+CBM5+CBM5+GH18 (1): AVR67_19180 [ALX54226.1]
CBM34+GH13 (1): AVR67_02100 [ALX51106.1]
CBM48+GH13 (2): AVR67_19640 [ALX54314.1]; AVR67_19645 [ALX54315.1]
CBM50 (4): AVR67_16110 [ALX53671.1]; AVR67_10690 [ALX52678.1]; AVR67_15415 (NlpD) [ALX53542.1]; AVR67_14995 [ALX53467.1]